Organism: Flavobacterium succinicans. Proteins placed by automatic annotation (unreviewed entries).

Sub-pathway: AMP from ADP
Step 1 of 1: adenylate kinase (EC 2.7.4.3). Genes: adk (FLB_24470, A0A199XPM4), adk (SAMN05444143_101704, A0A1I4S751)
  AMP + ATP = 2 ADP [RHEA:12973]

Sub-pathway: AMP from adenine
Step 1 of 1: adenine phosphoribosyltransferase (EC 2.4.2.7). Genes: apt (SAMN05444143_107183, A0A1I4WXW2)
  AMP + diphosphate = 5-phospho-alpha-D-ribose 1-diphosphate + adenine [RHEA:16609]

Pathway: AMP biosynthesis via salvage pathway (purine metabolism) in Flavobacterium succinicans.
